Hexose metabolism in Photobacterium malacitanum

Class: Carbohydrate metabolism. Proteins placed by automatic annotation (unreviewed entries).

Member: aldose 1-epimerase (EC 5.1.3.3). Genes: galM (PMAL9190_00047, A0A1Y6M4M4)
  alpha-D-glucose = beta-D-glucose [RHEA:10264]
